EMBL GEMs Streptomyces ghanaensis ATCC 14672: genome-scale metabolic model of Streptomyces ghanaensis ATCC 14672
Built automatically with CarveMe from the RefSeq genome (Machado et al. 2018, PMID 30192979).

The model has 1838 reactions, 1270 metabolites and 1074 genes. Metabolites by compartment: cytosol 858, periplasm 208, extracellular space 204.
The model file names no subsystems; reactions are grouped by the subsystem or pathway that their identifiers have in BiGG, VMH, KEGG or MetaCyc, so a group may be only a fragment of its pathway.

Subsystems (reactions, genes):
- Exchange and demand reactions: 207, 0
- Transport, Inner Membrane: 155, 79
- Cofactor and Prosthetic Group Biosynthesis: 125, 120
- Cell Envelope Biosynthesis: 120, 56
- Alternate Carbon Metabolism: 108, 129
- Transport: 95, 98
- Nucleotide Salvage Pathway: 95, 61
- Transport, Outer Membrane Porin: 91, 3
- Glycerophospholipid metabolism: 79, 19
- Membrane Lipid Metabolism: 52, 36
- Arginine and proline metabolism: 39, 42
- Transport, extracellular: 36, 40
- Inorganic Ion Transport and Metabolism: 31, 15
- Reactions with no subsystem: 25, 16
- Murein Recycling: 21, 11
- Purine and Pyrimidine Biosynthesis: 21, 26
- Oxidative Phosphorylation: 21, 29
- Valine, leucine, and isoleucine metabolism: 20, 21
- Methionine Metabolism: 20, 14
- Glycolysis / Gluconeogenesis: 20, 33
- Tyrosine, Tryptophan, and Phenylalanine Metabolism: 20, 30
- Histidine metabolism: 16, 17
- Transport, Outer Membrane: 15, 3
- Carbohydrates and related molecules: 14, 9
- Pyruvate metabolism: 14, 18
- Citric Acid Cycle: 14, 23
- Threonine and Lysine Metabolism: 13, 19
- Vitamins and Cofactor Biosynthesis: 12, 10
- Aromatic Compounds Degradation, B Ketoadipate pathway: 11, 17
- Folate Metabolism: 11, 12
- Cysteine Metabolism: 10, 18
- Amino acids and related molecules: 10, 7
- Fatty Acid Metabolism: 10, 7
- Glycine and Serine Metabolism: 10, 16
- Pentose phosphate pathway: 10, 13
- Murein Biosynthesis: 10, 5
- Nitrogen metabolism: 9, 7
- Membrane Metabolism: 8, 3
- Aromatic Compound degradation: 7, 6
- Redox Metabolism: 7, 9
- Phosphate and sulfur: 7, 1
- Central Metabolism: 7, 13
- Tyrosine metabolism: 6, 6
- Lipids: 6, 7
- Lysine metabolism: 6, 8
- Xylan Metabolism: 6, 3
- Glutamate metabolism: 6, 14
- Anaplerotic Reactions: 6, 6
- 4 hydroxyphenylacetate catabolism: 5, 6
- Alanine and Aspartate Metabolism: 5, 12
- Sulfur metabolism: 5, 4
- Starch and sucrose metabolism: 5, 4
- Pyrimidine metabolism: 5, 4
- Valine, leucine and isoleucine degradation: 5, 4
- Fatty acid activation: 5, 6
- Glucan Metabolism: 5, 3
- TCA cycle: 4, 4
- Methylglyoxal Metabolism: 4, 8
- Membrane bioenergetics: 4, 6
- Polyprenyl Metabolism: 4, 1
- Fructose and mannose metabolism: 4, 6
- Galactose metabolism: 4, 3
- Glycine, serine, alanine, and threonine metabolism: 4, 6
- Glycolysis: 3, 2
- Aromatic Acid Breakdown: 3, 5
- Fatty Acid Degradation: 3, 8
- Propanoate metabolism: 3, 8
- Butanoate metabolism: 3, 4
- Nucleotide Metabolism: 3, 3
- Glycerolipid metabolism: 3, 5
- Other Amino Acid Metabolism: 3, 2
- Glyoxylate Metabolism: 3, 2
- Fatty acid synthesis: 3, 2
- Mannan Metabolism: 3, 1
- PHAs Metabolism: 2, 1
- Nucleotides: 2, 3
- Purine synthesis: 2, 1
- Coenzymes and prosthetic groups: 2, 2
- Amino Acid Metabolism: 2, 3
- Glycine, serine and threonine metabolism: 2, 3
- Secondary transporters: 2, 0
- Riboflavin metabolism: 2, 2
- Glyoxylate and dicarboxylate metabolism: 2, 5
- Glutathione metabolism: 2, 3
- Energy Metabolism: 2, 3
- Channel-type facilitator: 2, 7
- Laminarine Metabolism: 2, 2
- Sugar Metabolism: 2, 2
- NAD Metabolism: 2, 1
- Biomass and maintenance functions: 2, 4
- Gluconeogenesis: 2, 3
- Benzoate degradation: 1, 3
- Urea cycle and metabolism of amino groups: 1, 1
- Aminosugars metabolism: 1, 1
- IMP Biosynthesis: 1, 3
- Ubiquinone Biosynthesis: 1, 1
- beta-Alanine metabolism: 1, 0
- Alternate Carbon and Nitrogen source, Amines and Polyamines Metabolism: 1, 1
- Folate biosynthesis: 1, 1
- UTP/CTP de novo Synthesis: 1, 1
- Phenylacetyl-CoA pathway: 1, 3
- Cellulose Metabolism: 1, 1
- Methane metabolism: 1, 2
- Wood Ljungadhl Pathway: 1, 1
- Iron uptake and metabolism: 1, 0
- Respiratory chain: 1, 2
- One carbon pool by folate: 1, 2
- Putative Transporters: 1, 1
- Calvin cycle/Pentose phosphate pathway: 1, 1
- Terpenoid backbone biosynthesis: 1, 1
- Fatty acid elongation: 1, 2
- Inositol phosphate metabolism: 1, 1
- 1 2 Propanediol Catabolism: 1, 1
- Inositol Metabolism: 1, 1
- Nicotinate and nicotinamide metabolism: 1, 1
- Purine metabolism: 1, 1
- Other: 1, 0
- Nitrite metabolism: 1, 1
- Phenylalanine metabolism: 1, 5
- Respiration: 1, 1
- CoA Biosynthesis: 1, 1
- Vitamin B6 metabolism: 1, 1
- Pyridoxine Metabolism: 1, 1
- Alternate Carbon source: 1, 0
- Cofactor Metabolism: 1, 1
- Alanine, aspartate and glutamate metabolism: 1, 1
- Oxidoreduction of electron transfer metabolites: 1, 1
- Lipopolysaccharide biosynthesis: 1, 1
- Cofactor and Prosthetic Group Metabolism: 1, 6
- Tryptophan metabolism: 1, 5
- UREA CYCLE: 1, 5
- Nucleotides and nucleic acids: 1, 0

Biomass reaction Biomass reaction: 0.000215957 10-Formyltetrahydrofolate + 0.497466 L-Alanine + 0.000215957 S-Adenosyl-L-methionine + 0.286451 L-Arginine + 0.233442 L-Asparagine + 0.233442 L-Aspartate + 52.4155 ATP + 0.00504062 Calcium + 0.00504062 Chloride + 0.000557809 Coenzyme A + 9.68419e-05 Co2+ + 0.129292 CTP + 0.000686609 Cu2+ + 0.0886878 L-Cysteine + 0.0253397 DATP + 0.0261638 DCTP + 0.0261638 DGTP + 0.0253397 DTTP + 0.000215957 Flavin adenine dinucleotide oxidized + 0.00650293 Fe2+ + 0.00756142 Fe3+ + 0.254849 L-Glutamine + 0.254849 L-Glutamate + 0.59329 Glycine + 0.208303 GTP + 47.0666 H2O + 0.0917461 L-Histidine + 0.281354 L-Isoleucine + 0.189029 Potassium + 0.436303 L-Leucine + 0.332324 L-Lysine + 0.148832 L-Methionine + 0.00840103 Magnesium + 0.000215957 5,10-Methylenetetrahydrofolate + 0.000669178 Mn2+ + 9.68419e-05 Menaquinol 8 + 0.00177318 Nicotinamide adenine dinucleotide + 0.000432883 Nicotinamide adenine dinucleotide phosphate + 0.179414 L-Phenylalanine + 0.214074 L-Proline + 0.000215957 Pyridoxal 5'-phosphate + 0.000215957 Riboflavin + 0.208977 L-Serine + 0.004201 Sulfate + 0.000215957 5,6,7,8-Tetrahydrofolate + 0.000215957 Thiamine diphosphate + 0.245675 L-Threonine + 0.0550478 L-Tryptophan + 0.133541 L-Tyrosine + 0.0968419 Undecaprenyl-diphospho-N-acetylmuramoyl-(N-acetylglucosamine)-L-ala-D-glu-meso-2,6-diaminopimeloyl-D-ala-D-ala + 0.139553 UTP + 0.409798 L-Valine + 0.000330231 Zinc => 52.2462 ADP + 52.2462 H+ + 52.242 Phosphate + 0.749462 Diphosphate